A KEGG organism pathway
Organism: Alcanivorax borkumensis (Prokaryotes > Bacteria > other Gammaproteobacteria > Alcanivorax)
Projected from a reference pathway through KEGG orthologs, so not all of it need apply to this organism.

Reaction sequence 1
1) Phosphatidate => CDP-diacylglycerol. CTP + Phosphatidate <=> Diphosphate + CDP-diacylglycerol (R01799, EC 2.7.7.41). Catalysed by phosphatidate cytidylyltransferase: cdsA (ABO_1148).
2) CDP-diacylglycerol => Phosphatidylserine. CDP-diacylglycerol + L-Serine <=> CMP + Phosphatidylserine (R01800, EC 2.7.8.8). Catalysed by CDP-diacylglycerol---serine O-phosphatidyltransferase: pssA (ABO_0486).
3) Phosphatidylserine => Phosphatidylethanolamine. Phosphatidylserine <=> Phosphatidylethanolamine + CO2 (R02055, EC 4.1.1.65). Catalysed by phosphatidylserine decarboxylase: psd (ABO_2213).

Further reactions
* Phosphatidylcholine => 1-Acyl-sn-glycero-3-phosphocholine. Phosphatidylcholine + H2O <=> 1-Acyl-sn-glycero-3-phosphocholine + Fatty acid (R01315, EC 3.1.1.4). Catalysed by phospholipase A1/A2: pldA (ABO_2104); TAG lipase / steryl ester hydrolase / phospholipase A2 / LPA acyltransferase: ABO_1581.
* Phosphatidylcholine => 2-Acyl-sn-glycero-3-phosphocholine. Phosphatidylcholine + H2O <=> 2-Acyl-sn-glycero-3-phosphocholine + Fatty acid (R01316, EC 3.1.1.32). Catalysed by phospholipase A1/A2: pldA.
* sn-Glycero-3-phosphocholine => sn-Glycerol 3-phosphate + Choline. sn-Glycero-3-phosphocholine + H2O <=> Choline + sn-Glycerol 3-phosphate (R01030, EC 3.1.4.46). Catalysed by glycerophosphoryl diester phosphodiesterase: ABO_0426, ABO_1042.
* sn-Glycerol 3-phosphate <=> Glycerone phosphate. sn-Glycerol 3-phosphate + NAD+ <=> Glycerone phosphate + NADH + H+ (R00842, EC 1.1.1.94). Catalysed by glycerol-3-phosphate dehydrogenase (NAD(P)+): gpsA (ABO_1488).
* 1-Acyl-sn-glycerol 3-phosphate => Phosphatidate. Phosphatidate + CoA <=> 1-Acyl-sn-glycerol 3-phosphate + Acyl-CoA (R02241, EC 2.3.1.51). Catalysed by 1-acyl-sn-glycerol-3-phosphate acyltransferase: plsC (ABO_0006), plsC1 (ABO_1917); TAG lipase / steryl ester hydrolase / phospholipase A2 / LPA acyltransferase: ABO_1581.
* sn-Glycerol 3-phosphate <=> Glycerone phosphate. sn-Glycerol 3-phosphate + NADP+ <=> Glycerone phosphate + NADPH + H+ (R00844, EC 1.1.1.94). Catalysed by glycerol-3-phosphate dehydrogenase (NAD(P)+): gpsA.
* sn-Glycerol 3-phosphate <=> Glycerone phosphate. sn-Glycerol 3-phosphate + FAD <=> Glycerone phosphate + FADH2 (R00848, EC 1.1.5.3). Catalysed by glycerol-3-phosphate dehydrogenase: glpD (ABO_1408).
* sn-Glycerol 3-phosphate => 1-Acyl-sn-glycerol 3-phosphate. sn-Glycerol 3-phosphate + Acyl-CoA <=> 1-Acyl-sn-glycerol 3-phosphate + CoA (R00851, EC 2.3.1.15). Catalysed by glycerol-3-phosphate O-acyltransferase: plsB (ABO_1132).
* sn-Glycerol 3-phosphate => 1-Acyl-sn-glycerol 3-phosphate. Acyl phosphate + sn-Glycerol 3-phosphate <=> 1-Acyl-sn-glycerol 3-phosphate + Orthophosphate (R12241, EC 2.3.1.275). Catalysed by acyl phosphate:glycerol-3-phosphate acyltransferase: ABO_2058.
* Phosphatidylserine => 2-Acyl-sn-glycero-3-phosphoserine. Phosphatidylserine + H2O <=> 2-Acyl-sn-glycero-3-phosphoserine + Fatty acid (R04034, EC 3.1.1.32). Catalysed by phospholipase A1/A2: pldA.
* Phosphatidylethanolamine => 1-Acyl-sn-glycero-3-phosphoethanolamine. Phosphatidylethanolamine + H2O <=> 1-Acyl-sn-glycero-3-phosphoethanolamine + Fatty acid (R02053, EC 3.1.1.4). Catalysed by phospholipase A1/A2: pldA; TAG lipase / steryl ester hydrolase / phospholipase A2 / LPA acyltransferase: ABO_1581.
* sn-Glycero-3-phosphoethanolamine => Ethanolamine + sn-Glycerol 3-phosphate. sn-Glycero-3-phosphoethanolamine + H2O <=> Ethanolamine + sn-Glycerol 3-phosphate (R01470, EC 3.1.4.46). Catalysed by glycerophosphoryl diester phosphodiesterase: ABO_0426, ABO_1042.
* Phosphatidylethanolamine => 2-Acyl-sn-glycero-3-phosphoethanolamine. Phosphatidylethanolamine + H2O <=> 2-Acyl-sn-glycero-3-phosphoethanolamine + Fatty acid (R02054, EC 3.1.1.32). Catalysed by phospholipase A1/A2: pldA.
* CDP-diacylglycerol => Phosphatidylglycerophosphate. CDP-diacylglycerol + sn-Glycerol 3-phosphate <=> CMP + Phosphatidylglycerophosphate (R01801, EC 2.7.8.5). Catalysed by CDP-diacylglycerol---glycerol-3-phosphate 3-phosphatidyltransferase: pgsA (ABO_1306).
* Phosphatidylglycerophosphate => Phosphatidylglycerol. Phosphatidylglycerophosphate + H2O <=> Phosphatidylglycerol + Orthophosphate (R02029, EC 3.1.3.27). Catalysed by phosphatidylglycerophosphatase A: pgpA (ABO_2168).
* Phosphatidylglycerol => Cardiolipin. 2 Phosphatidylglycerol <=> Cardiolipin + Glycerol (R07390, EC 2.7.8.-). Catalysed by cardiolipin synthase A/B: cls (ABO_1816).
* Phosphatidylglycerol => Cardiolipin. Phosphatidylglycerol + Phosphatidylethanolamine <=> Cardiolipin + Ethanolamine (R11062, EC 2.7.8.-). Catalysed by cardiolipin synthase C: ABO_2699.

Compounds on the reference map, across all species
Acyl-CoA; L-Serine; Acetaldehyde; sn-Glycerol 3-phosphate; Glycerone phosphate; Choline; Phosphatidylcholine; Ethanolamine; CDP-diacylglycerol; CDP-choline; Phosphatidylglycerol; Ethanolamine phosphate; Phosphatidylethanolamine; Phosphatidate; CDP-glycerol; CDP-ethanolamine; Choline phosphate; sn-Glycerol 1-phosphate; 1,2-Diacyl-sn-glycerol; sn-Glycero-3-phosphocholine; 1-Acyl-sn-glycerol 3-phosphate; 1-Phosphatidyl-D-myo-inositol; N-Methylethanolamine phosphate; sn-Glycero-3-phosphoethanolamine; Phosphatidyl-N-methylethanolamine; Acetylcholine; Phosphatidylserine; Acylglycerone phosphate; 1-Acylglycerophosphoinositol; L-Serine-phosphoethanolamine; Phosphatidylglycerophosphate; 2-Acyl-sn-glycerol 3-phosphate; 1-Acyl-sn-glycero-3-phosphocholine; 2-Acyl-sn-glycero-3-phosphocholine; Phosphatidyl-N-dimethylethanolamine; 1-Acyl-sn-glycero-3-phosphoethanolamine; 3-(O-Geranylgeranyl)-sn-glycerol 1-phosphate; 2,3-Bis-(O-geranylgeranyl)-sn-glycerol 1-phosphate; 2-Acyl-sn-glycero-3-phosphoethanolamine; 2-Acyl-sn-glycero-3-phosphoserine; Aminoacyl-phosphatidylglycerol; Cardiolipin; Triethanolamine; Diethanolamine; Phosphodimethylethanolamine; CDP-2,3-bis-(O-geranylgeranyl)-sn-glycerol; 1-Acyl-sn-glycero-3-phosphoserine; 1-Acyl-sn-glycero-3-phosphoglycerol; Monolysocardiolipin; Diacylglycerylhomoserine; Diacylglyceryl-N,N,N-trimethylhomoserine; 2,3-Bis-(O-geranylgeranyl)-sn-glycero-1-phospho-L-serine; 2,3-Bis-(O-phytanyl)-sn-glycerol 1-phosphate; Heptaprenylglyceryl phosphate; Heptaprenylglycerol; Diacetylheptaprenylglycerol

The pathway described above: Glycerophospholipid metabolism - Alcanivorax borkumensis
KEGG pathway abo00564
Class: Metabolism > Lipid metabolism

Modules complete in this genome
* Phosphatidylethanolamine (PE) biosynthesis, PA => PS => PE (M00093)

Related pathways
* Glycolysis / Gluconeogenesis; Glycine, serine and threonine metabolism; Glycerolipid metabolism; Inositol phosphate metabolism; Ether lipid metabolism; Pyruvate metabolism
